EMBL GEMs Mahella australiensis 50 1 BON: Alternate Carbon Metabolism
Organism: Mahella australiensis 50 1 BON
78 reactions and 74 genes.
The model file names no subsystems; reactions are grouped by the subsystem or pathway that their identifiers have in BiGG, VMH, KEGG or MetaCyc, so a group may be only a fragment of its pathway.

1. 5-dehydro-D-gluconate reductase (5DGLCNR), EC 1.1.1.69
   5-Dehydro-D-gluconate + H+ + NADPH <=> D-Gluconate + NADP+  (cytosol)
   Genes: WP_013780118.1

2. Arabinose-5-phosphate isomerase (A5PISO), EC 5.3.1.13
   D-Ribulose 5-phosphate <=> D-Arabinose 5-phosphate  (cytosol)

3. N-Acetylneuraminate lyase (ACNML), EC 4.1.3.3
   N-Acetylneuraminate => N-Acetyl-D-mannosamine + Pyruvate  (cytosol)

4. N-acetyl-D-mannosamine kinase (AMANK), EC 2.7.1.60
   N-Acetyl-D-mannosamine + ATP => N-Acetyl-D-mannosamine 6-phosphate + ADP + H+  (cytosol)
   Genes: WP_041644039.1

5. N-acetylmannosamine 6-phosphate epimerase (AMANAPEr), EC 5.1.3.9
   N-Acetyl-D-mannosamine 6-phosphate <=> N-Acetyl-D-glucosamine 6-phosphate  (cytosol)

6. N-acetylglucosamine-6-phosphate deacetylase (AGDC), EC 3.5.1.25
   N-Acetyl-D-glucosamine 6-phosphate + H2O => Acetate + D-Glucosamine 6-phosphate  (cytosol)
   Genes: WP_013779872.1

7. Glucosamine-6-phosphate deaminase (G6PDA), EC 3.5.99.6
   D-Glucosamine 6-phosphate + H2O => D-Fructose 6-phosphate + Ammonium  (cytosol)
   Genes: WP_013779824.1 or WP_013781661.1

8. Mannose-6-phosphate isomerase (MAN6PI), EC 5.3.1.8
   D-Mannose 6-phosphate <=> D-Fructose 6-phosphate  (cytosol)

9. Adenosine hydrolase (ADNUC), EC 3.2.2.8
   Adenosine + H2O => Adenine + D-Ribose  (cytosol)
   Genes: WP_013780062.1

10. Ribokinase (RBK), EC 2.7.1.15
   ATP + D-Ribose => ADP + H+ + Alpha-D-Ribose 5-phosphate  (cytosol)
   Genes: WP_013781954.1 or WP_013782276.1

11. Phosphopentomutase (PPM), EC 5.4.2, 5.4.2.2, 5.4.2.7
   Alpha-D-Ribose 1-phosphate <=> Alpha-D-Ribose 5-phosphate  (cytosol)
   Genes: WP_013781073.1

12. Alcohol dehydrogenase (methanol) (ALCD1), EC 1.1.1.244
   Methanol + NAD+ <=> Formaldehyde + H+ + NADH  (cytosol)

13. Alcohol dehydrogenase (glycerol) (ALCD19), EC 1.1.1.72
   D-Glyceraldehyde + H+ + NADH <=> Glycerol + NAD+  (cytosol)
   Genes: WP_013781891.1

14. Glycerol kinase (GLYK), EC 2.7.1.30
   ATP + Glycerol => ADP + Glycerol 3-phosphate + H+  (cytosol)
   Genes: WP_013781930.1 or WP_013782162.1

15. Aldehyde dehydrogenase (propanal, NADP) (ALDD3y)
   H2O + NADP+ + Propanal => 2 H+ + NADPH + Propionate (n-C3:0)  (cytosol)
   Genes: WP_013781711.1

16. Propionate kinase (PPAKr), EC 2.7.2.15
   ADP + Propanoyl phosphate <=> ATP + Propionate (n-C3:0)  (cytosol)
   Genes: WP_013780448.1 or WP_013780459.1 or WP_013781308.1

17. L-fucose isomerase (ARABDI), EC 5.3.1.3
   D Arabinose <=> D-Ribulose  (cytosol)
   Genes: WP_013781534.1

18. L-arabinose isomerase (ARAI), EC 5.3.1.4
   L-Arabinose <=> L-Ribulose  (cytosol)

19. L-ribulokinase (L-ribulose) (RBK_L1), EC 2.7.1.16
   ATP + L-Ribulose => ADP + H+ + L-Ribulose 5-phosphate  (cytosol)
   Genes: WP_013781870.1 or WP_013781893.1

20. L-ribulose-phosphate 4-epimerase (RBP4E), EC 5.1.3.4
   L-Ribulose 5-phosphate <=> D-Xylulose 5-phosphate  (cytosol)
   Genes: WP_013780098.1 or WP_013781477.1

21. L-ascorbate 6-phosphate lactonase (ASCBPL), EC 3.1.1.-
   L-ascorbate-6-phosphate + H2O => 3-keto-L-gulonate-6-phosphate + H+  (cytosol)
   Genes: WP_013781134.1

22. 3-keto-L-gulonate 6-phosphate decarboxylase (KG6PDC), EC 4.1.1.85
   3-keto-L-gulonate-6-phosphate + H+ => CO2 + L-Xylulose 5-phosphate  (cytosol)

23. L-xylulose 5-phosphate 3-epimerase (X5PL3E), EC 5.1.3.22
   L-Xylulose 5-phosphate => L-Ribulose 5-phosphate  (cytosol)
   Genes: WP_013780098.1

24. 6-phospho-beta-glucosidase (BGLA1)
   H2O + 6pgg c => D-Glucose 6-phosphate + D-Glucose  (cytosol)
   Genes: WP_013779818.1

25. Phosphoglucomutase (PGMT), EC 5.4.2.5
   D-Glucose 1-phosphate <=> D-Glucose 6-phosphate  (cytosol)
   Genes: WP_013781098.1

26. 3,5-cyclic-nucleotide phosphodiesterase (CDGUNPD)
   H2O + Cyclic diguanosine monophosphate => H+ + 5-Phosphoguanylyl(3->5)guanosine  (cytosol)
   Genes: WP_013781312.1 or WP_013781418.1 or WP_013781443.1 or WP_041643951.1 or WP_049783320.1

27. Cytidine hydrolase (CYTDH), EC 3.2.2.8
   Cytidine + H2O => Cytosine + D-Ribose  (cytosol)
   Genes: WP_013780062.1

28. L-fucose isomerase (FCI), EC 5.3.1.3
   L-Fucose <=> L-fuculose  (cytosol)
   Genes: WP_083809809.1

29. L-fuculokinase (FCLK), EC 2.7.1.51
   ATP + L-fuculose => ADP + L-Fuculose 1-phosphate + H+  (cytosol)

30. L-fuculose 1-phosphate aldolase (FCLPA), EC 4.1.2.17
   L-Fuculose 1-phosphate <=> Dihydroxyacetone phosphate + L-Lactaldehyde  (cytosol)
   Genes: WP_013781038.1 or WP_013781477.1

31. Rhamnulose-1-phosphate aldolase (RMPA), EC 4.1.2.19
   L-Rhamnulose 1-phosphate <=> Dihydroxyacetone phosphate + L-Lactaldehyde  (cytosol)

32. Tagatose-bisphosphate aldolase (TGBPA), EC 4.1.2.40
   D-Tagatose 1,6-biphosphate <=> Dihydroxyacetone phosphate + Glyceraldehyde 3-phosphate  (cytosol)

33. Lactaldehyde dehydrogenase (LCADi), EC 1.2.1.22
   H2O + L-Lactaldehyde + NAD+ => 2 H+ + L-Lactate + NADH  (cytosol)
   Genes: WP_013781711.1

34. Lacaldehyde reductase (S-propane-1,2-diol forming) (LCARS), EC 1.1.1.77
   H+ + L-Lactaldehyde + NADH <=> (S)-Propane-1,2-diol + NAD+  (cytosol)
   Genes: WP_013779699.1

35. Fructose-1-phosphate kinase (FRUK), EC 2.7.1.56
   ATP + D-Fructose 1-phosphate => ADP + D-Fructose 1,6-bisphosphate + H+  (cytosol)
   Genes: WP_013782275.1

36. A-galactosidase (melibiose) (GALS3), EC 3.2.1.22
   H2O + Melibiose => D-Galactose + D-Glucose  (cytosol)
   Genes: WP_013781548.1 or WP_013781589.1 or WP_013781912.1 or WP_013782166.1 or WP_013782243.1

37. Galactokinase (GALKr), EC 2.7.1.6
   ATP + D-Galactose <=> ADP + Alpha-D-Galactose 1-phosphate + H+  (cytosol)
   Genes: WP_013781126.1

38. Galactitol-1-phosphate dehydrogenase (GLTPD), EC 1.1.1.251, 1.1.1.
   Galactitol 1-phosphate + NAD+ <=> H+ + NADH + D-Tagatose 6-phosphate  (cytosol)
   Genes: WP_013781892.1

39. Phosphofructokinase (PFK_2), EC 2.7.1.56
   ATP + D-Tagatose 6-phosphate => ADP + H+ + D-Tagatose 1,6-biphosphate  (cytosol)
   Genes: WP_013781280.1 or WP_013781470.1 or WP_013781852.1 or WP_013782275.1

40. Glucuronate isomerase (D-glucuronate) (GUI1), EC 5.3.1.12
   D-Glucuronate <=> D-Fructuronate  (cytosol)

41. Mannonate oxidoreductase (MANAO), EC 1.1.1.57
   D-Mannonate + NAD+ <=> D-Fructuronate + H+ + NADH  (cytosol)

42. Hexokinase (D-mannose:ATP) (HEX4), EC 2.7.1.7
   ATP + D-Mannose => ADP + H+ + D-Mannose 6-phosphate  (cytosol)

43. Phosphomannomutase (PMANM), EC 5.4.2.8
   D-Mannose 1-phosphate <=> D-Mannose 6-phosphate  (cytosol)
   Genes: WP_013780993.1

44. Hexokinase (D-fructose:ATP) (HEX7), EC 2.7.1.4
   ATP + D-Fructose => ADP + D-Fructose 6-phosphate + H+  (cytosol)
   Genes: WP_049783357.1

45. Hydroxypyruvate isomerase (HPYRI), EC 5.3.1.22
   Hydroxypyruvate <=> 2-Hydroxy-3-oxopropanoate  (cytosol)
   Genes: WP_013780919.1

46. Tartronate semialdehyde reductase (TRSARr), EC 1.1.1.60
   2-Hydroxy-3-oxopropanoate + H+ + NADH <=> (R)-Glycerate + NAD+  (cytosol)
   Genes: WP_041643787.1

47. Hydroxypyruvate reductase (NADH) (HPYRRx), EC 1.1.1.81
   H+ + Hydroxypyruvate + NADH => (R)-Glycerate + NAD+  (cytosol)
   Genes: WP_013780935.1 or WP_013780999.1

48. Ketoinositol reductase (INOSR)
   Myo-Inositol + NADP+ <=> H+ + NADPH + 2-Inosose  (cytosol)
   Genes: WP_013781666.1 or WP_013782300.1

49. B-galactosidase (LACZ), EC 3.2.1.23
   H2O + Lactose => D-Galactose + D-Glucose  (cytosol)
   Genes: WP_013780917.1 or WP_013780953.1 or WP_013782247.1 or WP_083809896.1

50. Maltodextrin glucosidase (maltoheptaose) (MLTG5), EC 3.2.1.20
   H2O + Maltoheptaose => D-Glucose + Maltohexaose  (cytosol)
   Genes: WP_013781589.1 or WP_013782166.1

51. Maltodextrin glucosidase (maltohexaose) (MLTG4), EC 3.2.1.20
   H2O + Maltohexaose => D-Glucose + Maltopentaose  (cytosol)
   Genes: WP_013781589.1 or WP_013782166.1

52. Maltodextrin glucosidase (maltopentaose) (MLTG3), EC 3.2.1.74
   H2O + Maltopentaose => D-Glucose + Maltotetraose  (cytosol)
   Genes: WP_013781589.1 or WP_013782166.1

53. Maltodextrin glucosidase (maltotetraose) (MLTG2)
   H2O + Maltotetraose => D-Glucose + Maltotriose  (cytosol)
   Genes: WP_013781589.1 or WP_013782166.1

54. Amylomaltase (maltotriose) (AMALT1), EC 2.4.1.25
   Maltose + Maltotriose => D-Glucose + Maltotetraose  (cytosol)

55. Maltodextrin phosphorylase (maltopentaose) (MLTP1), EC 2.4.1.1
   Maltopentaose + Phosphate <=> D-Glucose 1-phosphate + Maltotetraose  (cytosol)

56. Maltodextrin phosphorylase (maltohexaose) (MLTP2), EC 2.4.1.1
   Maltohexaose + Phosphate <=> D-Glucose 1-phosphate + Maltopentaose  (cytosol)

57. Maltodextrin phosphorylase (maltoheptaose) (MLTP3), EC 2.4.1.1
   Maltoheptaose + Phosphate <=> D-Glucose 1-phosphate + Maltohexaose  (cytosol)

58. Maltodextrin glucosidase (maltotriose) (MLTG1), EC 3.2.1.20
   H2O + Maltotriose => D-Glucose + Maltose  (cytosol)
   Genes: WP_013781589.1 or WP_013782166.1

59. Methylmalonyl-CoA decarboxylase (MMCD), EC 4.1.1.9
   H+ + (S)-Methylmalonyl-CoA => CO2 + Propanoyl-CoA  (cytosol)

60. Pyruvate synthase (POR3b)
   2-Oxobutanoate + CoA + Ferredoxin (oxidized form 4:2) <=> CO2 + H+ + Propanoyl-CoA + Ferredoxin (reduced form 4:2)  (cytosol)
   Genes: WP_013781445.1 and WP_013781446.1 and WP_013781447.1 and WP_013781448.1

61. 4-methyl-2-oxopentaoate dehydrogenase (ferredoxin) (VOR1b)
   4-Methyl-2-oxopentanoate + CoA + Ferredoxin (oxidized form 4:2) <=> CO2 + H+ + Isovaleryl-CoA + Ferredoxin (reduced form 4:2)  (cytosol)
   Genes: WP_013781445.1 and WP_013781446.1 and WP_013781447.1 and WP_013781448.1

62. 3-methyl-2-oxobutanoate dehydrogenase (ferredoxin) (VOR2b)
   3-Methyl-2-oxobutanoate + CoA + Ferredoxin (oxidized form 4:2) <=> CO2 + H+ + Isobutyryl-CoA + Ferredoxin (reduced form 4:2)  (cytosol)
   Genes: WP_013781445.1 and WP_013781446.1 and WP_013781447.1 and WP_013781448.1

63. 3-methyl-2-oxopentanoate dehydrogenase (ferredoxin) (VOR3b)
   (S)-3-Methyl-2-oxopentanoate + CoA + Ferredoxin (oxidized form 4:2) <=> CO2 + H+ + 2-Methylbutanoyl-CoA + Ferredoxin (reduced form 4:2)  (cytosol)
   Genes: WP_013781445.1 and WP_013781446.1 and WP_013781447.1 and WP_013781448.1

64. Phosphate acetyltransferase (PTA2), EC 2.3.1.8
   Phosphate + Propanoyl-CoA => CoA + Propanoyl phosphate  (cytosol)
   Genes: WP_013781309.1

65. D-mannonate hydrolyase (MNNH), EC 4.2.1.8
   D-Mannonate => 2-Dehydro-3-deoxy-D-gluconate + H2O  (cytosol)
   Genes: WP_013782475.1

66. 2-dehydro-3-deoxygluconokinase (DDGLK), EC 2.7.1.45
   2-Dehydro-3-deoxy-D-gluconate + ATP => 2-Dehydro-3-deoxy-D-gluconate 6-phosphate + ADP + H+  (cytosol)
   Genes: WP_013779808.1

67. 2-Oxobutanoate formate lyase (OBTFL), EC 2.3.1.54
   2-Oxobutanoate + CoA => Formate + Propanoyl-CoA  (cytosol)
   Genes: WP_013781908.1 and WP_013781909.1

68. Phenylacetate-CoA ligase (PACCOAL), EC 6.2.1.30
   ATP + CoA + Phenylacetic acid => AMP + Phenylacetyl-CoA + Diphosphate  (cytosol)
   Genes: WP_013782211.1 or WP_041644595.1

69. Phosphopentomutase 2 (deoxyribose) (PPM2), EC 5.4.2.7
   2-Deoxy-D-ribose 1-phosphate <=> 2-Deoxy-D-ribose 5-phosphate  (cytosol)
   Genes: WP_013781073.1

70. Deoxyribose-phosphate aldolase (DRPA), EC 4.1.2.4
   2-Deoxy-D-ribose 5-phosphate => Acetaldehyde + Glyceraldehyde 3-phosphate  (cytosol)
   Genes: WP_041644524.1

71. Aldehyde dehydrogenase (acetaldehyde, NAD) (ALDD2x), EC 1.2.1.5
   Acetaldehyde + H2O + NAD+ => Acetate + 2 H+ + NADH  (cytosol)
   Genes: WP_013781711.1 or WP_013782262.1

72. Aldehyde dehydrogenase (acetaldehyde, NADP) (ALDD2y), EC 1.2.1.5
   Acetaldehyde + H2O + NADP+ => Acetate + 2 H+ + NADPH  (cytosol)
   Genes: WP_013781711.1

73. L-rhamnose isomerase (RMI), EC 5.3.1.14
   L-Rhamnose <=> L-Rhamnulose  (cytosol)
   Genes: WP_013780815.1

74. Rhamnulokinase (RMK), EC 2.7.1.5
   ATP + L-Rhamnulose => ADP + H+ + L-Rhamnulose 1-phosphate  (cytosol)
   Genes: WP_013780845.1

75. UDPglucose 4-epimerase (UDPG4E), EC 5.1.3.2
   UDPglucose <=> UDPgalactose  (cytosol)
   Genes: WP_013781187.1 or WP_013781188.1

76. Uridine hydrolase (URIH), EC 3.2.2.3
   H2O + Uridine => D-Ribose + Uracil  (cytosol)
   Genes: WP_013780062.1

77. Xylose isomerase (XYLI1), EC 5.3.1.5
   D-Xylose <=> D-Xylulose  (cytosol)

78. Xylulokinase (XYLK), EC 2.7.1.17
   ATP + D-Xylulose => ADP + H+ + D-Xylulose 5-phosphate  (cytosol)
   Genes: WP_013781289.1 or WP_041644035.1